L-methionine biosynthesis via de novo pathway in Buceros rhinoceros silvestris

Class: Amino-acid biosynthesis. Proteins placed by automatic annotation (unreviewed entries).

Other members. Genes: N320_10356 (A0A091HAJ2)
